Bacterial secretion system - Methanocorpusculum labreanum
KEGG pathway mla03070
Organism: Methanocorpusculum labreanum (Prokaryotes > Archaea > Methanobacteriota > Methanocorpusculum)
The steps and any description are KEGG's general ones. This genome's genes are matched to them by orthology.
Class: Environmental Information Processing > Membrane transport

Genes
* Mlab_0280: Preprotein translocase subunit SecD-like protein [K03072]
* Mlab_0279: protein translocase subunit secF [K03074]
* Mlab_0104: protein translocase subunit secY/sec61 alpha [K03076]
* Mlab_1475: signal recognition particle-docking protein FtsY [K03110]
* Mlab_1474: signal recognition particle subunit FFH/SRP54 (srp54) [K03106; EC 3.6.5.4]
